Photosynthesis > photophosphorylation > photosystem II > assembly > thioredoxin (TRX-M)
Carica papaya, MapMan bin assignment (PLAZA 5.0)

Identifier: 1.1.1.3.22
Parent bin: Photosynthesis > photophosphorylation > photosystem II > assembly

Genes assigned to this bin (3):
- Cpa.g.sc26.89
- Cpa.g.sc34.153
- Cpa.g.sc62.1
